# Protein biosynthesis > ribosome biogenesis > large ribosomal subunit (LSU) > LSU proteome > component RPL36a

Organism: Oropetium thomaeum
Source: MapMan bin assignment (PLAZA 5.0)

Genes assigned to this bin (1):
- Ot_Chr7_g13500

Identifier: 17.1.2.1.38
Parent bin: Protein biosynthesis > ribosome biogenesis > large ribosomal subunit (LSU) > LSU proteome
